Path2Models BMID000000141346: genome-scale metabolic model of Oryza sativa subsp. japonica
Generated automatically from KEGG and MetaCyc with the SuBliMinaL Toolbox for the Path2Models project (PMID 24180668). The file also holds 1415 placeholder transport steps without genes, one for each metabolite, which are not listed.

The model has 1466 reactions, 2772 metabolites and 1601 genes. Metabolites by compartment: intracellular 1370, extracellular 1369, biomass 33.
The model assigns no subsystems; reactions are grouped by the KEGG pathway of their KEGG reaction, so a group may be only a fragment of its pathway. Arrows are two-way because the pipeline did not curate directions.

Subsystems (reactions, genes):
- Purine metabolism: 80, 131
- Pyrimidine metabolism: 77, 109
- Fatty acid biosynthesis: 52, 48
- Amino sugar and nucleotide sugar metabolism: 45, 96
- Phenylpropanoid biosynthesis: 44, 92
- Glycolysis / Gluconeogenesis: 43, 137
- Cysteine and methionine metabolism: 43, 75
- Carotenoid biosynthesis: 43, 26
- Porphyrin and chlorophyll metabolism: 42, 35
- Arginine and proline metabolism: 41, 56
- Flavonoid biosynthesis: 41, 14
- Glycerophospholipid metabolism: 36, 59
- Diterpenoid biosynthesis: 34, 22
- Pyruvate metabolism: 33, 92
- Glycine, serine and threonine metabolism: 31, 54
- Starch and sucrose metabolism: 31, 121
- Fatty acid degradation: 31, 45
- Terpenoid backbone biosynthesis: 31, 45
- Phenylalanine, tyrosine and tryptophan biosynthesis: 31, 42
- Valine, leucine and isoleucine degradation: 29, 58
- Fatty acid elongation: 29, 48
- N-Glycan biosynthesis: 28, 34
- Inositol phosphate metabolism: 27, 45
- Steroid biosynthesis: 27, 26
- Ubiquinone and other terpenoid-quinone biosynthesis: 27, 37
- Alanine, aspartate and glutamate metabolism: 27, 39
- Galactose metabolism: 26, 46
- Citrate cycle (TCA cycle): 25, 65
- Glyoxylate and dicarboxylate metabolism: 24, 64
- Valine, leucine and isoleucine biosynthesis: 24, 16
- Reactions with no subsystem: 24, 114
- Aminoacyl-tRNA biosynthesis: 24, 60
- Carbon fixation in photosynthetic organisms: 23, 88
- alpha-Linolenic acid metabolism: 23, 30
- Glutathione metabolism: 22, 78
- One carbon pool by folate: 22, 21
- Pantothenate and CoA biosynthesis: 22, 29
- Carbon fixation pathways in prokaryotes: 21, 78
- Folate biosynthesis: 21, 15
- Methane metabolism: 20, 138
- Pentose phosphate pathway: 20, 49
- Fructose and mannose metabolism: 19, 53
- Glycerolipid metabolism: 19, 41
- Brassinosteroid biosynthesis: 19, 7
- Ascorbate and aldarate metabolism: 17, 36
- Nicotinate and nicotinamide metabolism: 17, 12
- beta-Alanine metabolism: 16, 28
- Sphingolipid metabolism: 16, 20
- Propanoate metabolism: 15, 16
- Butanoate metabolism: 15, 45
- Tyrosine metabolism: 15, 38
- Cyanoamino acid metabolism: 15, 26
- Biosynthesis of unsaturated fatty acids: 14, 51
- Tryptophan metabolism: 14, 24
- Lysine biosynthesis: 14, 17
- Various types of N-glycan biosynthesis: 14, 19
- Phenylalanine metabolism: 13, 79
- Lysine degradation: 12, 35
- Sulfur metabolism: 12, 28
- Selenocompound metabolism: 12, 16
- Biotin metabolism: 12, 19
- Nitrogen metabolism: 11, 22
- Histidine metabolism: 11, 17
- Ether lipid metabolism: 11, 23
- Pentose and glucuronate interconversions: 10, 35
- Stilbenoid, diarylheptanoid and gingerol biosynthesis: 10, 15
- Cutin, suberine and wax biosynthesis: 9, 14
- Glycosylphosphatidylinositol(GPI)-anchor biosynthesis: 9, 15
- Thiamine metabolism: 9, 10
- Zeatin biosynthesis: 9, 12
- Riboflavin metabolism: 8, 7
- Vitamin B6 metabolism: 8, 7
- Caffeine metabolism: 6, 2
- Taurine and hypotaurine metabolism: 6, 23
- Arachidonic acid metabolism: 6, 12
- Isoquinoline alkaloid biosynthesis: 5, 19
- Tropane, piperidine and pyridine alkaloid biosynthesis: 5, 14
- Lipopolysaccharide biosynthesis: 5, 5
- Chloroalkane and chloroalkene degradation: 5, 15
- C5-Branched dibasic acid metabolism: 4, 5
- Glycosaminoglycan degradation: 4, 7
- Streptomycin biosynthesis: 4, 15
- Glycosphingolipid biosynthesis - ganglio series: 4, 6
- Lipoic acid metabolism: 4, 5
- Sesquiterpenoid and triterpenoid biosynthesis: 4, 5
- Steroid hormone biosynthesis: 4, 1
- Benzoate degradation: 3, 5
- Synthesis and degradation of ketone bodies: 3, 7
- Insect hormone biosynthesis: 3, 2
- D-Glutamine and D-glutamate metabolism: 3, 9
- Glucosinolate biosynthesis: 3, 6
- Styrene degradation: 3, 3
- Linoleic acid metabolism: 3, 15
- Glycosphingolipid biosynthesis - globo series: 3, 8
- Limonene and pinene degradation: 3, 14
- Flavone and flavonol biosynthesis: 3, 2
- Phosphonate and phosphinate metabolism: 2, 5
- Peptidoglycan biosynthesis: 2, 2
- Chlorocyclohexane and chlorobenzene degradation: 2, 1
- Retinol metabolism: 2, 10
- Aminobenzoate degradation: 1, 2
- Novobiocin biosynthesis: 1, 11
- Betalain biosynthesis: 1, 7
- Caprolactam degradation: 1, 1
- Benzoxazinoid biosynthesis: 1, 3
- Bisphenol degradation: 1, 8
- Fluorobenzoate degradation: 1, 1
- Butirosin and neomycin biosynthesis: 1, 9
- Biosynthesis of ansamycins: 1, 2
- Geraniol degradation: 1, 2
- Monoterpenoid biosynthesis: 1, 1

Biomass reaction BIOMASS_REACTION: glycine + L-tyrosine zwitterion + L-aspartate(1-) + L-lysinium(1+) + L-threonine zwitterion + L-isoleucine zwitterion + L-leucine zwitterion + L-valine zwitterion + L-argininium(1+) + L-asparagine zwitterion + glutamate(1-) + L-glutamine zwitterion + L-proline + L-histidine zwitterion + L-alanine zwitterion + L-serine + L-cysteine zwitterion + L-methionine zwitterion + L-phenylalanine + L-tryptophan zwitterion + AMP + GMP(3-) + CMP + UMP(2-) + dAMP + dGMP(2-) + dCMP(2-) + dTMP + glycogen + ATP => ADP + phosphate + biomass